Pyruvate metabolism in Pseudomonas aeruginosa 2 1 26
Subsystem of AGORA2 Pseudomonas aeruginosa 2 1 26, a genome-scale metabolic model of Pseudomonas aeruginosa 2 1 26, version 2.01. It holds 23 reactions and 35 genes.
Reactions are grouped by the subsystem they have in other AGORA2 strains.

reaction | equation | compartment | EC | gene rule | PMID
aldehyde dehydrogenase (aminoacetaldehyde, nad[c]) | Aminoacetaldehyde + Water + Nicotinamide adenine dinucleotide <=> Glycine + 2 proton + Nicotinamide adenine dinucleotide - reduced | cytoplasm | 1.2.1.3 | HMPREF1030_RS07530 or HMPREF1030_RS07535 or HMPREF1030_RS29790 or HMPREF1030_RS30470 or HMPREF1030_RS24270 or HMPREF1030_RS08335 or HMPREF1030_RS25005 or HMPREF1030_RS19785 | -
acetaldehyde dehydrogenase (acetylating) | Acetaldehyde + Coenzyme A + Nicotinamide adenine dinucleotide <=> Acetyl-CoA + proton + Nicotinamide adenine dinucleotide - reduced | cytoplasm | 1.2.1.10 | HMPREF1030_RS29815 or HMPREF1030_RS29815 or HMPREF1030_RS28910 or HMPREF1030_RS33100 | -
Acetyl-CoA:carbon-dioxide ligase (ADP-forming) | Acetyl-CoA + Carboxybiotin-carboxyl-carrier protein => Holocarboxylase (biotin covalent bound to Lys residue of apoC) + Malonyl-CoA | cytoplasm | 6.4.1.2 | HMPREF1030_RS12890 and HMPREF1030_RS10300 | -
phosphotransacetylase | Acetyl-CoA + hydrogenphosphate <=> Acetyl phosphate + Coenzyme A | cytoplasm | 2.3.1.8 | HMPREF1030_RS27310 | -
acetate kinase | Acetate + ATP <=> Acetyl phosphate + ADP | cytoplasm | 2.7.2.1 | HMPREF1030_RS27315 | -
acylphosphatase (2) | Acetyl phosphate + Water => Acetate + proton + hydrogenphosphate | cytoplasm | 3.6.1.7 | HMPREF1030_RS27935 | -
alcohol dehydrogenase (glycerol) | D-Glyceraldehyde + proton + Nicotinamide adenine dinucleotide - reduced <=> Glycerol + Nicotinamide adenine dinucleotide | cytoplasm | 1.1.1.1 | HMPREF1030_RS29815 or HMPREF1030_RS33100 or HMPREF1030_RS28910 | -
Alcohol Dehydrogenase (D-Lactaldehyde) | (R)-lactaldehyde + Nicotinamide adenine dinucleotide => proton + methylglyoxal + Nicotinamide adenine dinucleotide - reduced | cytoplasm | - | HMPREF1030_RS08975 or HMPREF1030_RS08975 | -
Lactoylglutathione Lyase | Reduced glutathione + methylglyoxal => (R)-S-lactoylglutathionate(1-) | cytoplasm | 4.4.1.5 | HMPREF1030_RS26665 or HMPREF1030_RS10875 or HMPREF1030_RS18755 | -
Hydroxyacylglutathione Hydrolase | Water + (R)-S-lactoylglutathionate(1-) => Reduced glutathione + proton + D-lactate | cytoplasm | 3.1.2.6 | HMPREF1030_RS20555 | -
D-Lactate Dehydrogenase | D-lactate + Nicotinamide adenine dinucleotide <=> proton + Nicotinamide adenine dinucleotide - reduced + Pyruvate | cytoplasm | 1.1.1.28 | HMPREF1030_RS27795 | -
2-aceto-2-hydroxybutanoate synthase | 2-Oxobutanoate + proton + Pyruvate => (S)-2-Aceto-2-hydroxybutanoate + Carbon dioxide | cytoplasm | 2.2.1.6 | HMPREF1030_RS16620 or HMPREF1030_RS16615 | -
pyruvate dehydrogenase | Coenzyme A + Nicotinamide adenine dinucleotide + Pyruvate => Acetyl-CoA + Carbon dioxide + Nicotinamide adenine dinucleotide - reduced | cytoplasm | 1.2.1, 1.2.1.51, 1.2.4.1 | HMPREF1030_RS18270 or HMPREF1030_RS17320 or HMPREF1030_RS18280 or HMPREF1030_RS18275 | -
pyruvate oxidase | Water + Pyruvate + Ubiquinone-8 => Acetate + Carbon dioxide + Ubiquinol-8 | cytoplasm | 1.2.2.2 | HMPREF1030_RS19710 | -
D-lactate dehydrogenase | D-lactate + Ubiquinone-8 => Pyruvate + Ubiquinol-8 | cytoplasm | 1.1.2.4 | HMPREF1030_RS27795 | -
alcohol dehydrogenase Propanal | proton + Nicotinamide adenine dinucleotide - reduced + Propanal <=> Nicotinamide adenine dinucleotide + 1-Propanol | cytoplasm | - | HMPREF1030_RS28910 or HMPREF1030_RS33100 or HMPREF1030_RS29815 | -
Lactaldehyde Dehydrogenase | Water + (S)-lactaldehyde + Nicotinamide adenine dinucleotide => 2 proton + L-lactate + Nicotinamide adenine dinucleotide - reduced | cytoplasm | 1.2.1.22 | HMPREF1030_RS28260 | -
L-Lactate dehydrogenase, irreversible | 2 Ferricytochrome c + L-lactate => 2 Ferrocytochrome C + 2 proton + Pyruvate | cytoplasm | - | HMPREF1030_RS34500 or HMPREF1030_RS17005 | -
L-Lactate dehydrogenase (ubiquinone) | L-lactate + Ubiquinone-8 => Pyruvate + Ubiquinol-8 | cytoplasm | 1.1.2.3 | HMPREF1030_RS17005 or HMPREF1030_RS34500 | -
L-Lactate dehydrogenase (menaquinone) | L-lactate + Menaquinone 8 => Menaquinol 8 + Pyruvate | cytoplasm | 1.1.2.3 | HMPREF1030_RS34500 or HMPREF1030_RS17005 | -
Malic Enzyme (NADP) | L-malate + Nicotinamide adenine dinucleotide phosphate => Carbon dioxide + Nicotinamide adenine dinucleotide phosphate - reduced + Pyruvate | cytoplasm | 1.1.1.40 | HMPREF1030_RS18435 | -
phosphoenolpyruvate carboxylase, reversible | proton + Oxaloacetate + hydrogenphosphate <=> Carbon dioxide + Water + Phosphoenolpyruvate | cytoplasm | 4.1.1.31 | HMPREF1030_RS10060 | -
Dihydroxyacetone phosphotransferase | glycerone + Phosphoenolpyruvate => Dihydroxyacetone phosphate + Pyruvate | cytoplasm | 2.7.1.121 | HMPREF1030_RS09695 | -

Genes: HMPREF1030_RS07530, HMPREF1030_RS07535, HMPREF1030_RS29790, HMPREF1030_RS30470, HMPREF1030_RS24270, HMPREF1030_RS08335, HMPREF1030_RS25005, HMPREF1030_RS19785, HMPREF1030_RS29815, HMPREF1030_RS28910, HMPREF1030_RS33100, HMPREF1030_RS12890, HMPREF1030_RS10300, HMPREF1030_RS16620, HMPREF1030_RS16615, HMPREF1030_RS27315, HMPREF1030_RS27935, HMPREF1030_RS08975, HMPREF1030_RS09695, HMPREF1030_RS20555, HMPREF1030_RS28260, HMPREF1030_RS27795, HMPREF1030_RS26665, HMPREF1030_RS10875, HMPREF1030_RS18755, HMPREF1030_RS34500, HMPREF1030_RS17005, HMPREF1030_RS18435, HMPREF1030_RS18270, HMPREF1030_RS17320, HMPREF1030_RS18280, HMPREF1030_RS18275, HMPREF1030_RS19710, HMPREF1030_RS10060, HMPREF1030_RS27310